# RNA biosynthesis > organelle machinery > RNA polymerase activities > plastid-encoded RNA polymerase (PEP) complex > regulatory co-factor components

Organism: Cucumis sativus L.
Source: MapMan bin assignment (PLAZA 5.0)

RNA biosynthesis > organelle machinery > RNA polymerase activities > plastid-encoded RNA polymerase (PEP) complex > regulatory co-factor components > component TAC5 (1):
CsaV3_3G011080

RNA biosynthesis > organelle machinery > RNA polymerase activities > plastid-encoded RNA polymerase (PEP) complex > regulatory co-factor components > FSD2-interacting component PRDA1 (1):
CsaV3_7G026830

RNA biosynthesis > organelle machinery > RNA polymerase activities > plastid-encoded RNA polymerase (PEP) complex > regulatory co-factor components > component TAC7 (1):
CsaV3_3G019730

RNA biosynthesis > organelle machinery > RNA polymerase activities > plastid-encoded RNA polymerase (PEP) complex > regulatory co-factor components > component TAC13 (1):
CsaV3_4G025900

RNA biosynthesis > organelle machinery > RNA polymerase activities > plastid-encoded RNA polymerase (PEP) complex > regulatory co-factor components > component TAC16 (2):
- CsaV3_6G016590
- CsaV3_7G010020

RNA biosynthesis > organelle machinery > RNA polymerase activities > plastid-encoded RNA polymerase (PEP) complex > regulatory co-factor components > component TAC17 (2):
CsaV3_3G001150, CsaV3_4G001870

RNA biosynthesis > organelle machinery > RNA polymerase activities > plastid-encoded RNA polymerase (PEP) complex > regulatory co-factor components > component TAC18 (1):
- CsaV3_7G003350

RNA biosynthesis > organelle machinery > RNA polymerase activities > plastid-encoded RNA polymerase (PEP) complex > regulatory co-factor components > component PRIN2 (2):
CsaV3_5G031870, CsaV3_5G031830

Identifier: 15.6.1.2.3
Parent bin: RNA biosynthesis > organelle machinery > RNA polymerase activities > plastid-encoded RNA polymerase (PEP) complex
Child terms with annotated genes: RNA biosynthesis > organelle machinery > RNA polymerase activities > plastid-encoded RNA polymerase (PEP) complex > regulatory co-factor components > component TAC5 (1); RNA biosynthesis > organelle machinery > RNA polymerase activities > plastid-encoded RNA polymerase (PEP) complex > regulatory co-factor components > FSD2-interacting component PRDA1 (1); RNA biosynthesis > organelle machinery > RNA polymerase activities > plastid-encoded RNA polymerase (PEP) complex > regulatory co-factor components > component TAC7 (1); RNA biosynthesis > organelle machinery > RNA polymerase activities > plastid-encoded RNA polymerase (PEP) complex > regulatory co-factor components > component TAC13 (1); RNA biosynthesis > organelle machinery > RNA polymerase activities > plastid-encoded RNA polymerase (PEP) complex > regulatory co-factor components > component TAC16 (2); RNA biosynthesis > organelle machinery > RNA polymerase activities > plastid-encoded RNA polymerase (PEP) complex > regulatory co-factor components > component TAC17 (2); RNA biosynthesis > organelle machinery > RNA polymerase activities > plastid-encoded RNA polymerase (PEP) complex > regulatory co-factor components > component TAC18 (1); RNA biosynthesis > organelle machinery > RNA polymerase activities > plastid-encoded RNA polymerase (PEP) complex > regulatory co-factor components > component PRIN2 (2)
